A KEGG organism pathway
Organism: Rhizobium croatiense (Prokaryotes > Bacteria > Alphaproteobacteria > Rhizobium)
Projected from a reference pathway through KEGG orthologs, so not all of it need apply to this organism.

Reaction sequence 1
(1) Phosphatidylethanolamine => Phosphatidyl-N-methylethanolamine. S-Adenosyl-L-methionine + Phosphatidylethanolamine <=> S-Adenosyl-L-homocysteine + Phosphatidyl-N-methylethanolamine (R02056, EC 2.1.1.17). Catalysed by phosphatidylethanolamine/phosphatidyl-N-methylethanolamine N-methyltransferase: PYR68_00460, PYR68_04330, PYR68_21305.
(2) Phosphatidyl-N-methylethanolamine => Phosphatidyl-N-dimethylethanolamine. S-Adenosyl-L-methionine + Phosphatidyl-N-methylethanolamine <=> S-Adenosyl-L-homocysteine + Phosphatidyl-N-dimethylethanolamine (R03424, EC 2.1.1.71). Catalysed by phosphatidylethanolamine/phosphatidyl-N-methylethanolamine N-methyltransferase: PYR68_00460, PYR68_04330, PYR68_21305.
(3) Phosphatidyl-N-dimethylethanolamine => Phosphatidylcholine. S-Adenosyl-L-methionine + Phosphatidyl-N-dimethylethanolamine <=> S-Adenosyl-L-homocysteine + Phosphatidylcholine (R01320, EC 2.1.1.71). Catalysed by phosphatidylethanolamine/phosphatidyl-N-methylethanolamine N-methyltransferase: PYR68_00460, PYR68_04330, PYR68_21305.

Reaction sequence 2
(1) Phosphatidate => CDP-diacylglycerol. CTP + Phosphatidate <=> Diphosphate + CDP-diacylglycerol (R01799, EC 2.7.7.41). Catalysed by phosphatidate cytidylyltransferase: PYR68_08205.
(2) CDP-diacylglycerol => Phosphatidylserine. CDP-diacylglycerol + L-Serine <=> CMP + Phosphatidylserine (R01800, EC 2.7.8.8). Catalysed by CDP-diacylglycerol---serine O-phosphatidyltransferase: pssA (PYR68_05355).
(3) Phosphatidylserine => Phosphatidylethanolamine. Phosphatidylserine <=> Phosphatidylethanolamine + CO2 (R02055, EC 4.1.1.65). Catalysed by phosphatidylserine decarboxylase: PYR68_05360.

Further reactions
1,2-Diacyl-sn-glycerol => Phosphatidate. ATP + 1,2-Diacyl-sn-glycerol <=> ADP + Phosphatidate (R02240, EC 2.7.1.107). Catalysed by diacylglycerol kinase (ATP): PYR68_10545.
1,2-Diacyl-sn-glycerol => Diacylglycerylhomoserine. 1,2-Diacyl-sn-glycerol + S-Adenosyl-L-methionine <=> Diacylglycerylhomoserine + 5'-Methylthioadenosine (R09072). Catalysed by S-adenosylmethionine-diacylglycerol 3-amino-3-carboxypropyl transferase: PYR68_12780.
Diacylglycerylhomoserine => Diacylglyceryl-N,N,N-trimethylhomoserine. Diacylglycerylhomoserine + 3 S-Adenosyl-L-methionine <=> Diacylglyceryl-N,N,N-trimethylhomoserine + 3 S-Adenosyl-L-homocysteine (R09073). Catalysed by S-adenosylmethionine-diacylgycerolhomoserine-N-methlytransferase: PYR68_12785.
sn-Glycero-3-phosphocholine => sn-Glycerol 3-phosphate + Choline. sn-Glycero-3-phosphocholine + H2O <=> Choline + sn-Glycerol 3-phosphate (R01030, EC 3.1.4.46). Catalysed by glycerophosphoryl diester phosphodiesterase: PYR68_04110, PYR68_11780, PYR68_12160.
sn-Glycerol 3-phosphate <=> Glycerone phosphate. sn-Glycerol 3-phosphate + NAD+ <=> Glycerone phosphate + NADH + H+ (R00842, EC 1.1.1.94). Catalysed by glycerol-3-phosphate dehydrogenase (NAD(P)+): PYR68_18505.
1-Acyl-sn-glycerol 3-phosphate => Phosphatidate. Phosphatidate + CoA <=> 1-Acyl-sn-glycerol 3-phosphate + Acyl-CoA (R02241, EC 2.3.1.51). Catalysed by 1-acyl-sn-glycerol-3-phosphate acyltransferase: PYR68_17910.
sn-Glycerol 3-phosphate <=> Glycerone phosphate. sn-Glycerol 3-phosphate + NADP+ <=> Glycerone phosphate + NADPH + H+ (R00844, EC 1.1.1.94). Catalysed by glycerol-3-phosphate dehydrogenase (NAD(P)+): PYR68_18505.
sn-Glycerol 3-phosphate => 1-Acyl-sn-glycerol 3-phosphate. Acyl phosphate + sn-Glycerol 3-phosphate <=> 1-Acyl-sn-glycerol 3-phosphate + Orthophosphate (R12241, EC 2.3.1.275). Catalysed by acyl phosphate:glycerol-3-phosphate acyltransferase: plsY (PYR68_06505).
sn-Glycero-3-phosphoethanolamine => Ethanolamine + sn-Glycerol 3-phosphate. sn-Glycero-3-phosphoethanolamine + H2O <=> Ethanolamine + sn-Glycerol 3-phosphate (R01470, EC 3.1.4.46). Catalysed by glycerophosphoryl diester phosphodiesterase: PYR68_04110, PYR68_11780, PYR68_12160.
2-Acyl-sn-glycero-3-phosphoethanolamine => Phosphatidylethanolamine. Acyl-[acyl-carrier protein] + 2-Acyl-sn-glycero-3-phosphoethanolamine <=> Acyl-carrier protein + Phosphatidylethanolamine (R04864, EC 2.3.1.40). Catalysed by acyl-[acyl-carrier-protein]-phospholipid O-acyltransferase / long-chain-fatty-acid--[acyl-carrier-protein] ligase: PYR68_03340.
CDP-diacylglycerol => Phosphatidylglycerophosphate. CDP-diacylglycerol + sn-Glycerol 3-phosphate <=> CMP + Phosphatidylglycerophosphate (R01801, EC 2.7.8.5). Catalysed by CDP-diacylglycerol---glycerol-3-phosphate 3-phosphatidyltransferase: PYR68_14085, pgsA (PYR68_05685).
CDP-diacylglycerol + Phosphatidylglycerol => Cardiolipin. Phosphatidylglycerol + CDP-diacylglycerol <=> Cardiolipin + CMP (R02030, EC 2.7.8.41). Catalysed by cardiolipin synthase (CMP-forming): pgsA.
CDP-diacylglycerol => Phosphatidylcholine. CDP-diacylglycerol + Choline <=> CMP + Phosphatidylcholine (R05794, EC 2.7.8.24). Catalysed by phosphatidylcholine synthase: pcs (PYR68_08805).

Other genes on the map
PYR68_16350: alpha/beta hydrolase [K01048; EC 3.1.1.5]

This pathway is Glycerophospholipid metabolism - Rhizobium croatiense.
KEGG pathway rct00564
Class: Metabolism > Lipid metabolism

Modules complete in this genome
Phosphatidylcholine (PC) biosynthesis, PE => PC (M00091)
Phosphatidylethanolamine (PE) biosynthesis, PA => PS => PE (M00093)
